DUMP biosynthesis in Castanea mollissima

Class: Pyrimidine metabolism. Proteins placed by automatic annotation (unreviewed entries).

Sub-pathway: dUMP from dCTP (dUTP route)
Step 2 of 2: dUTP diphosphatase (EC 3.6.1.23). Genes: CMV_005305 (A0A8J4VUG6)
  dUTP + H2O = dUMP + diphosphate + H(+) [RHEA:10248]
